Other Amino Acid Metabolism in Loktanella atrilutea DSM 29326
Subsystem of EMBL GEMs Loktanella atrilutea DSM 29326, a genome-scale metabolic model of Loktanella atrilutea DSM 29326. It holds 3 reactions and 4 genes.
The model file names no subsystems; reactions are grouped by the subsystem or pathway that their identifiers have in BiGG, VMH, KEGG or MetaCyc, so a group may be only a fragment of its pathway.

reaction | equation | compartment | EC | gene rule | PMID
CHOLD: Choline dehydrogenase | Choline + NAD+ => Betaine aldehyde + H+ + NADH | cytosol | 1.1.1.1 | WP_072857712.1 | -
DALAOX: D amino acid oxidase | D-Alanine + H2O + O2 => Hydrogen peroxide + Ammonium + Pyruvate | cytosol | 1.4.3.3 | WP_072856331.1 | -
GTMLT: G glutamyltransferase | L-Alanine + Reduced glutathione => Cys-Gly + 5 L Glutamyl L alanine | cytosol | 2.3.2.2 | WP_072855517.1 and WP_072856761.1 | -